One subsystem of AGORA2 Clostridium polynesiense MS1, a genome-scale metabolic model of Clostridium polynesiense MS1, version 2.01: 13 reactions and 20 genes.

reaction | equation | compartment | EC | gene rule | PMID
aspartate-semialdehyde dehydrogenase | L-Aspartate 4-semialdehyde + NADP+ + phosphate <-> 4-Phospho-L-aspartate + H+ + NADPH | cytosol | 1.2.1.11 | TA89_RS06800 | -
aspartate kinase | L-aspartate + ATP <-> 4-Phospho-L-aspartate + ADP | cytosol | 2.7.2.4 | TA89_RS06020 | -
3-Phospho-D-glycerateNAD+ 2-oxidoreductase | 3-Phospho-D-glycerate + NAD+ <-> 3-phosphonatooxypyruvate(3-) + H+ + NADH | cytosol | 1.1.1.95 | TA89_RS01070 or TA89_RS10950 or TA89_RS14365 or TA89_RS02265 or TA89_RS17410 or TA89_RS10425 | -
Phosphoserine Phosphatase (L-Serine) | H2O + O-Phospho-L-serine -> phosphate + L-serine | cytosol | 3.1.3.3 | TA89_RS04340 | -
glycine hydroxymethyltransferase | L-serine + 5,6,7,8-Tetrahydrofolate -> Glycine + H2O + 5,10-Methylenetetrahydrofolate | cytosol | - | - | -
glycine-cleavage complex | Glycine + H+ + Lipoylprotein -> S-Aminomethyldihydrolipoylprotein + CO2 | cytosol | 1.4.4.2 | TA89_RS09145 or TA89_RS09150 | -
glycine cleavage complex | S-Aminomethyldihydrolipoylprotein + 5,6,7,8-Tetrahydrofolate -> Dihydrolipolprotein + 5,10-Methylenetetrahydrofolate + Ammonium | cytosol | 2.1.2.10 | TA89_RS09160 and TA89_RS09155 | -
glycine-cleavage complex | Dihydrolipolprotein + NAD+ -> H+ + Lipoylprotein + NADH | cytosol | 1.8.1.4 | (TA89_RS09140 or TA89_RS17380) or (unknown gene and TA89_RS09155) or (TA89_RS09150 and TA89_RS09145 and TA89_RS09155) | -
glycine C-acetyltransferase | Acetyl-CoA + Glycine <-> L-2-amino-3-oxobutanoic acid + CoA | cytosol | 2.3.1.29 | TA89_RS13490 | -
Threonine Aldolase | L-threonine <-> Acetaldehyde + Glycine | cytosol | 4.1.2.5 | TA89_RS08920 | -
serine-pyruvate aminotransferase | Pyruvate + L-serine <-> L-alanine + 3-hydroxypyruvate | cytosol | 2.6.1.51 | unknown gene and TA89_RS17415 | -
sarcosine oxidase | H2O + O2 + Sarcosine -> formaldehyde + Glycine + Hydrogen peroxide | cytosol | 1.5.3.1 | unknown gene and TA89_RS07765 | -
L-threonine dehydrogenase | NAD+ + L-threonine -> L-2-amino-3-oxobutanoic acid + H+ + NADH | cytosol | 1.1.1.103 | TA89_RS13485 | -

Subsystem: Glycine, serine, alanine, and threonine metabolism